UMP biosynthesis via salvage pathway in Cephalopterus ornatus

Class: Pyrimidine metabolism. Proteins placed by automatic annotation (unreviewed entries).

Sub-pathway: UMP from uridine
Step 1 of 1: uridine/cytidine kinase (EC 2.7.1.48). Genes: Uck1 (CEPORN_R13586, A0A7K5UG79)
  uridine + ATP = UMP + ADP + H(+) [RHEA:16825]
  cytidine + ATP = CMP + ADP + H(+) [RHEA:24674]
Step 1 of 1: uridine/cytidine kinase (EC 2.7.1.48). Genes: Uckl1_0 (CEPORN_R06604, A0A7K5U749), Uck2 (CEPORN_R06130, A0A7K5UI46), Uckl1_1 (CEPORN_R01809, A0A7K5UK99)
  cytidine + ATP = CMP + ADP + H(+) [RHEA:24674]
  uridine + ATP = UMP + ADP + H(+) [RHEA:16825]

Sub-pathway: uracil from uridine (phosphorylase route)
Step 1 of 1: uridine phosphorylase (EC 2.4.2.3); pyrimidine-nucleoside phosphorylase (EC 2.4.2.2). Genes: Upp1 (CEPORN_R14049, A0A7K5UGP6), Upp2 (CEPORN_R03742, A0A7K5UJ46)
  uridine + phosphate = alpha-D-ribose 1-phosphate + uracil [RHEA:24388]
